# Photosynthesis > calvin cycle > ribulose-1,5-bisphosphat carboxylase/oxygenase (RuBisCo) activity > RuBisCo regulation > carboxy-D-arabinitol-1-phosphatase (CA1PP)

Organism: Elaeis guineensis
Source: MapMan bin assignment (PLAZA 5.0)

Genes assigned to this bin (2):
- p5.00_sc00001_p0505
- p5.00_sc00012_p0029

Identifier: 1.2.1.3.4
Parent bin: Photosynthesis > calvin cycle > ribulose-1,5-bisphosphat carboxylase/oxygenase (RuBisCo) activity > RuBisCo regulation
